Zymoseptoria_brevis_gca_000966595.ASM96659v1-M-810.5470989024957 (icakin/zt-temperature-prothioconazole): Glycerolipid metabolism
Organism: Zymoseptoria brevis
13 reactions and 19 genes.
The model file names no subsystems; reactions are grouped by the subsystem or pathway that their identifiers have in BiGG, VMH, KEGG or MetaCyc, so a group may be only a fragment of its pathway.

1. glycerol:NADP+ 2-oxidoreductase (glycerone-forming) (1.1.1.156) (UF00060_C)
   dihydroxyacetone + H+ + NADPH(4-) -> glycerol + NADP(3-)  (cytosol)
   Genes: KJX97570

2. ATP:glycerol 3-phosphotransferase (2.7.1.30) (UF01328_C)
   ATP(4-) + glycerol -> ADP(3-) + sn-glycerol 3-phosphate(2-) + H+  (cytosol)
   Genes: KJY02557 or KJX95443

3. acyl-CoA:sn-glycerol-3-phosphate 1-O-acyltransferase (2.3.1.15) (UF00874_C)
   acyl-CoA + sn-glycerol 3-phosphate(2-) + 2 H+ -> 1-acyl-sn-glycerol 3-phosphate + coenzyme A(4-)  (cytosol)
   Genes: KJX97319

4. acyl-CoA:1-acyl-sn-glycerol-3-phosphate 2-O-acyltransferase (2.3.1.51) (UF01036_C)
   1-acyl-sn-glycerol 3-phosphate + acyl-CoA -> coenzyme A(4-) + 2 H+ + phosphatidate  (cytosol)
   Genes: KJY00424 or KJX99558

5. sn-glycerol-3-phosphate phosphohydrolase (3.1.3.21) (UF01626_C)
   sn-glycerol 3-phosphate(2-) + H2O -> glycerol + phosphate  (cytosol)
   Genes: KJX94800

6. glycerol:NADP+ oxidoreductase (1.1.1.2|1.1.1.21|1.1.1.72|1.1.1.372) (UF00076_C)
   D-glyceraldehyde + H+ + NADPH(4-) -> glycerol + NADP(3-)  (cytosol)
   Genes: KJX93308 or KJY01894 or KJX97145

7. D-Glyceraldehyde:NAD+ oxidoreductase (1.2.1.3) (UF00491_C)
   D-glyceraldehyde + H2O + NAD(1-) -> D-glycerate + 2 H+ + NADH(2-)  (cytosol)
   Genes: KJY01957 or KJX97185 or KJX94385 or KJX95724

8. acyl-CoA:2-acylglycerol O-acyltransferase (2.3.1.22) (UF00970_C)
   acyl-CoA + 2-monoglyceride + 2 H+ -> 1,2-diacyl-sn-glycerol + coenzyme A(4-)  (cytosol)
   Genes: KJX94863

9. acyl-CoA:1.2-diacyl-sn-glycerol O-acyltransferase (2.3.1.20) (UF00969_C)
   1,2-diacyl-sn-glycerol + acyl-CoA + 2 H+ -> coenzyme A(4-) + triglyceride  (cytosol)
   Genes: KJY00393

10. triacylglycerol acylhydrolase (3.1.1.3) (UF01528_C)
   H2O + triglyceride -> 1,2-diacyl-sn-glycerol + fatty acid  (cytosol)
   Genes: KJX96689

11. ATP:glycerone phosphotransferase (2.7.1.29) (UF01325_C)
   ATP(4-) + dihydroxyacetone -> ADP(3-) + glycerone phosphate + H+  (cytosol)
   Genes: KJX95569

12. ATP:glycerol 3-phosphotransferase (2.7.1.30) (UF01328_M)
   ATP(4-) + glycerol -> ADP(3-) + sn-glycerol 3-phosphate(2-) + H+  (mitochondrion)
   Genes: KJY02557 or KJX95443

13. 1-acylglycerol acylhydrolase (3.1.1.23) (UF01524_C)
   1-acylglycerol + H2O -> fatty acid + glycerol  (cytosol)
   Genes: KJY01822